One subsystem of Gemmobacter-aquarius (paromita98/RECONSTRUCTION-OF-GENOME-SCALE-METABOLIC-MODEL), a genome-scale metabolic model of Paragemmobacter aquarius: 6 reactions.

- N-Acetyl-D-glucosamine ⇌ N-Acetyl-D-mannosamine in the cytosol. N-acetyl-D-glucosamine 2-epimerase (EC 5.1.3.8), no gene assigned. KEGG R01207; MetaNetX MNXR95247.
- Neu5Ac ⇌ Pyruvate + N-Acetyl-D-mannosamine in the cytosol. N-Acetylneuraminate pyruvate-lyase (N-acetyl-D-mannosamine-forming) (EC 4.1.3.3), no gene assigned. KEGG R01811; MetaNetX MNXR95296.
- 5-acetamido-3,5-dideoxy-D-glycero-alpha-D-galacto-non-2-ulopyranosonate ⇌ Pyruvate + N-Acetyl-D-mannosamine in the cytosol. N-Acetylneuraminate pyruvate-lyase (N-acetyl-D-mannosamine-forming) (EC 4.1.3.3), no gene assigned.
- 5-acetamido-3,5-dideoxy-D-glycero-beta-D-galacto-non-2-ulopyranosonate ⇌ Pyruvate + N-Acetyl-D-mannosamine in the cytosol. N-Acetylneuraminate pyruvate-lyase (N-acetyl-D-mannosamine-forming) (EC 4.1.3.3), no gene assigned.
- N-Acetyl-beta-D-glucosamine ⇌ N-Acetyl-D-mannosamine in the cytosol. N-acetyl-D-glucosamine 2-epimerase (EC 5.1.3.8), no gene assigned.
- N-Acyl-D-glucosamine ⇌ N-Acyl-D-mannosamine in the cytosol. N-Acyl-D-glucosamine 2-epimerase (EC 5.1.3.8), no gene assigned. KEGG R02652; MetaNetX MNXR107644.

Subsystem: N-acetylneuraminate and N-acetylmannosamine degradation II